Protein homeostasis > ubiquitin-proteasome system > ubiquitin-fold protein deconjugation > ubiquitin deconjugation > UBP deubiquitinase activities > deubiquitinase (UBP12-13)
Oryza sativa Kitaake, MapMan bin assignment (PLAZA 5.0)

Identifier: 19.2.3.1.1.5
Parent bin: Protein homeostasis > ubiquitin-proteasome system > ubiquitin-fold protein deconjugation > ubiquitin deconjugation > UBP deubiquitinase activities

Genes assigned to this bin (4):
- OsKitaake12g132300
- OsKitaake01g341200
- OsKitaake11g173500
- OsKitaake07g042600
